Organism: Danio rerio

Receptors in cell-cell communication lists:
- alk (ALK tyrosine kinase receptor): listed by ConnectomeDB2025; inferred from the human pair; PMID 26630010, 34646012
- ltk (Tyrosine-protein kinase receptor): listed by ConnectomeDB2025; inferred from the human pair; PMID 26630010, 34646012

Ligand: alkal2b
Protein name: ALK and LTK ligand 2b